Organism: Thermomonas carbonis. Proteins placed by automatic annotation (unreviewed entries).

Sub-pathway: dUMP from dCTP (dUTP route)
Step 1 of 2: dCTP deaminase (EC 3.5.4.13). Genes: dcd (H9L16_15230, A0A7G9SQ43)
  dCTP + H2O + H(+) = dUTP + NH4(+) [RHEA:22680]
Step 2 of 2: dUTP diphosphatase (EC 3.6.1.23). Genes: dut (H9L16_03990, A0A7G9SSE4)
  dUTP + H2O = dUMP + diphosphate + H(+) [RHEA:10248]

Pathway: dUMP biosynthesis (pyrimidine metabolism) in Thermomonas carbonis.
